Organism: Sapayoa aenigma. Proteins placed by automatic annotation (unreviewed entries).

Sub-pathway: D-glyceraldehyde 3-phosphate and beta-D-fructose 6-phosphate from D-ribose 5-phosphate and D-xylulose 5-phosphate (non-oxidative stage)
Step 2 of 3: transaldolase (EC 2.2.1.2). Genes: Taldo1 (SAPAEN_R11963, A0A7K7T477)
  D-sedoheptulose 7-phosphate + D-glyceraldehyde 3-phosphate = D-erythrose 4-phosphate + beta-D-fructose 6-phosphate [RHEA:17053]

Sub-pathway: D-ribulose 5-phosphate from D-glucose 6-phosphate (oxidative stage)
Step 2 of 3: 6-phosphogluconolactonase (EC 3.1.1.31). Genes: Pgls_0 (SAPAEN_R01090, A0A7K7TFJ4)
  6-phospho-D-glucono-1,5-lactone + H2O = 6-phospho-D-gluconate + H(+) [RHEA:12556]
Step 2 of 3: 6-phosphogluconolactonase (EC 3.1.1.31); glucose-6-phosphate dehydrogenase (NADP(+)) (EC 1.1.1.49); glucose-6-phosphate dehydrogenase [NAD(P)(+)] (EC 1.1.1.363); glucose 1-dehydrogenase [NAD(P)(+)] (EC 1.1.1.47). Genes: H6pd (SAPAEN_R02964, A0A7K7SEL4)
  6-phospho-D-glucono-1,5-lactone + H2O = 6-phospho-D-gluconate + H(+) [RHEA:12556]
  D-glucose 6-phosphate + NADP(+) = 6-phospho-D-glucono-1,5-lactone + NADPH + H(+) [RHEA:15841]
  D-glucose 6-phosphate + NAD(+) = 6-phospho-D-glucono-1,5-lactone + NADH + H(+) [RHEA:38215]
  D-glucose + NADP(+) = D-glucono-1,5-lactone + NADPH + H(+) [RHEA:14405]
  2-deoxy-D-glucose 6-phosphate + NADP(+) = 2-deoxy-6-phospho-D-glucono-1,5-lactone + NADPH + H(+) [RHEA:62068]
  D-glucose 6-sulfate + NADP(+) = 6-sulfo-D-glucono-1,5-lactone + NADPH + H(+) [RHEA:62080]
  D-galactose 6-phosphate + NAD(+) = 6-phospho-D-galactono-1,5-lactone + NADH + H(+) [RHEA:62076]
  2-deoxy-D-glucose 6-phosphate + NAD(+) = 2-deoxy-6-phospho-D-glucono-1,5-lactone + NADH + H(+) [RHEA:62064]
  D-glucosamine 6-phosphate + NADP(+) = 2-amino-2-deoxy-6-phospho-D-glucono-1,5-lactone + NADPH + 2 H(+) [RHEA:62088]
  D-galactose 6-phosphate + NADP(+) = 6-phospho-D-galactono-1,5-lactone + NADPH + H(+) [RHEA:62072]
  D-glucose + NAD(+) = D-glucono-1,5-lactone + NADH + H(+) [RHEA:14293]
Step 3 of 3: phosphogluconate dehydrogenase (NADP(+)-dependent, decarboxylating) (EC 1.1.1.44). Genes: Pgd (SAPAEN_R02970, A0A7K7SER4)
  6-phospho-D-gluconate + NADP(+) = D-ribulose 5-phosphate + CO2 + NADPH [RHEA:10116]

Not placed at a step:
Other members. Genes: Rpia (SAPAEN_R09383, A0A7K7SPE5)

Pathway: pentose phosphate pathway (carbohydrate degradation) in Sapayoa aenigma.
